Organism: Homo sapiens
Evidence: text mining, prediction, high-throughput screens or automatic expansion of pathway diagrams; not curated as such by hand

Text-mined or predicted regulation:
Transcription factors without a cited paper, each regulates transcription of [this gene product]: FOXA1, FOXA2, HNF4A, HNF4G [ENCODE-proximal]

Intercellular roles and location: extracellular, intracellular

Target: SEBOX
Identifier: Q9HB31
Protein name: Homeobox protein SEBOX